Organism: Vreelandella sedimenti. Proteins placed by automatic annotation (unreviewed entries).

Sub-pathway: chorismate from D-erythrose 4-phosphate and phosphoenolpyruvate
Step 1 of 7: 3-deoxy-7-phosphoheptulonate synthase (EC 2.5.1.54). Genes: HZU72_09380 (A0A7Z0SN57), HZU72_17285 (A0A7Z0SPP3)
  D-erythrose 4-phosphate + phosphoenolpyruvate + H2O = 7-phospho-2-dehydro-3-deoxy-D-arabino-heptonate + phosphate [RHEA:14717]
Step 2 of 7: 3-dehydroquinate synthase (EC 4.2.3.4). Genes: aroB (HZU72_14495, A0A7Z0SP53)
  7-phospho-2-dehydro-3-deoxy-D-arabino-heptonate = 3-dehydroquinate + phosphate [RHEA:21968]
Step 3 of 7: 3-dehydroquinate dehydratase (EC 4.2.1.10). Genes: aroQ (HZU72_05795, A0A7Z0N6M3)
  3-dehydroquinate = 3-dehydroshikimate + H2O [RHEA:21096]
Step 4 of 7: shikimate dehydrogenase (NADP(+)) (EC 1.1.1.25). Genes: aroE (HZU72_15045, A0A7Z0SMJ7)
  shikimate + NADP(+) = 3-dehydroshikimate + NADPH + H(+) [RHEA:17737]
Step 5 of 7: shikimate kinase (EC 2.7.1.71). Genes: aroK (HZU72_14500, A0A7Z0SMG0)
  shikimate + ATP = 3-phosphoshikimate + ADP + H(+) [RHEA:13121]
Step 6 of 7: 3-phosphoshikimate 1-carboxyvinyltransferase (EC 2.5.1.19). Genes: aroA (HZU72_10535, A0A7Z0SLT3)
  3-phosphoshikimate + phosphoenolpyruvate = 5-O-(1-carboxyvinyl)-3-phosphoshikimate + phosphate [RHEA:21256]
Step 7 of 7: chorismate synthase (EC 4.2.3.5). Genes: aroC (HZU72_20645, A0A7Z0NAS8)
  5-O-(1-carboxyvinyl)-3-phosphoshikimate = chorismate + phosphate [RHEA:21020]

Pathway: chorismate biosynthesis (metabolic intermediate biosynthesis) in Vreelandella sedimenti.
